PpGpp biosynthesis in Candidatus Nitrosacidicoccus tergens

Class: Purine metabolism. Proteins placed by automatic annotation (unreviewed entries).

Sub-pathway: ppGpp from GDP
Step 1 of 1: guanosine-3',5'-bis(diphosphate) 3'-diphosphatase (EC 3.1.7.2). Genes: spoT (NSCAC_1455, A0A7G1QB41)
  guanosine 3',5'-bis(diphosphate) + H2O = GDP + diphosphate + H(+) [RHEA:14253]
